Thalassospira lucentensis LC.270.F.C4

Carbohydrate-active enzymes of this genome, by CAZy family (locus or protein name [GenBank protein]).
Taxonomy ID: 168935
Lineage: cellular organisms; Bacteria; Pseudomonadati; Pseudomonadota; Alphaproteobacteria; Rhodospirillales; Thalassospiraceae; Thalassospira
Glycoside Hydrolases (GH) in 16 proteins; GlycosylTransferases (GT) in 41 proteins; Carbohydrate Esterases (CE) in 3 proteins; Carbohydrate-Binding Modules (CBM) in 2 proteins

GH1
  R1T41_07975 [WOI12519.1]
GH3
  R1T41_17995 (NagZ) [WOI10400.1]
GH13
  R1T41_20055 [WOI10790.1]
  R1T41_14305 [WOI09699.1]
GH23
  R1T41_04920 [WOI11926.1]
  R1T41_18825 [WOI10557.1]
GH102
  R1T41_07720 [WOI12469.1]
GH103
  R1T41_18330 [WOI10462.1]
GH105
  R1T41_01840 [WOI11335.1]
GH114
  R1T41_08355 [WOI12591.1]
GH186
  R1T41_11620 [WOI09179.1]
  R1T41_06910 [WOI12312.1]
GH191
  R1T41_21035 [WOI10973.1]
GHnc
  R1T41_00385 [WOI09084.1]
  R1T41_21785 [WOI11118.1]
  R1T41_07445 [WOI12414.1]
GT1
  R1T41_17290 [WOI10271.1]
  R1T41_17270 (fragment) [WOI10267.1]
GT2
  R1T41_02845 [WOI11525.1]
  R1T41_07415 [WOI12409.1]
  R1T41_17140 [WOI10241.1]
  R1T41_12935 [WOI09437.1]
  R1T41_06905 (MdoH) [WOI12311.1]
  R1T41_07340 [WOI12395.1]
  R1T41_01525 [WOI11273.1]
  R1T41_04330 [WOI11810.1]
  R1T41_04355 [WOI11815.1]
GT4
  R1T41_09965 [WOI12902.1]
  R1T41_12955 [WOI09441.1]
  R1T41_12960 [WOI09442.1]
  R1T41_17275 [WOI10268.1]
  R1T41_12930 (fragment) [WOI09436.1]
  R1T41_17115 [WOI10236.1]
  R1T41_00920 [WOI11153.1]
  R1T41_01415 [WOI11251.1]
  R1T41_17150 [WOI10243.1]
  R1T41_11720 [WOI09199.1]
  R1T41_17280 [WOI10269.1]
  R1T41_06655 [WOI12261.1]
  R1T41_17165 [WOI10246.1]
GT9
  R1T41_02850 [WOI11526.1]
  R1T41_06650 [WOI12260.1]
GT19
  R1T41_18975 (LpxB) [WOI10587.1]
GT26
  R1T41_12965 (fragment) [WOI09443.1]
GT28
  R1T41_03310 (MurG) [WOI11615.1]
GT30
  R1T41_11700 [WOI09195.1]
GT41
  R1T41_15775 [WOI09982.1]
  R1T41_16970 [WOI10207.1]
  R1T41_05570 [WOI12050.1]
GT51
  R1T41_08645 [WOI12648.1]
  R1T41_20870 [WOI10941.1]
  R1T41_08650 [WOI12649.1]
GT81
  R1T41_20040 [WOI10787.1]
GT102
  R1T41_16440 (fragment) [WOI10108.1]
GT119
  R1T41_03270 (FtsW) [WOI11607.1]
  R1T41_13985 (RodA) [WOI09637.1]
GTnc
  R1T41_17160 [WOI10245.1]
CE4
  R1T41_05925 (PuuE) [WOI12119.1]
CE9
  R1T41_18130 (NagA) [WOI10425.1]
CE11
  R1T41_03410 (LpxC) [WOI11634.1]
CBM50
  R1T41_12795 [WOI09409.1]
  R1T41_18050 [WOI10410.1]